Organism: Oryza alta
Source: MapMan bin assignment (PLAZA 5.0)

Genes assigned to this bin (4):
GWHGAZTO001144, GWHGAZTO004668, GWHGAZTO022763, GWHGAZTO057044

MapMan bin: Cellular respiration > oxidative phosphorylation > cytochrome c reductase complex > peptidase component MPP heterodimer > subunit beta
Identifier: 2.4.3.3.2
Parent bin: Cellular respiration > oxidative phosphorylation > cytochrome c reductase complex > peptidase component MPP heterodimer
